A KEGG organism pathway
Organism: Mycetomoellerius zeteki (Eukaryotes > Animals > Insects > Hymenoptera)
The steps and any description are KEGG's general ones. This genome's genes are matched to them by orthology.
Only part of this genome's gene assignments is listed here.

Interactions and regulation (reference wiring, genes placed by orthology):
* Key: -> activation, -| inhibition, => induced expression, =| repressed expression, --- binding, -+- dissociation, ..> indirect effect, -/- lost interaction, ... state change.
* mio group (mio, Nup44A, Wdr24, Wdr59, Sec13) -| Iml1/Nprl2/Nprl3
* Iml1/Nprl2/Nprl3 -| RagA-B
* RagA-B --- RagC-D
* gb/mnd --- CD98hc
* AMP -> AMPKalpha
* AMPKalpha -> the complex of Tsc1/gig + TBC1d7 (phosphorylation)
* AMPKalpha -| Tor (phosphorylation)
* the complex of Tsc1/gig + TBC1d7 -| Rheb
* Rheb -> Tor
* Tor --- Lst8; raptor; Tti1
* Tor -> CLIP-190; Lpin; 108727025 [RPS6KB] (phosphorylation)
* Tor -| Atg1 (phosphorylation)
* 108727025 [RPS6KB] -> eIF4B; RpS6 (phosphorylation)
* the complex of Lkb1 + Mo25 -> AMPKalpha (phosphorylation)
* 108725953 [SLC38A9] -> Lamtor1 group (Lamtor1, Lamtor2, Lamtor3, Lamtor4)
* Lamtor1 group -> the complex of RagA-B + RagC-D
* the complex of RagA-B + RagC-D -> Tor
* Vha55 group (Vha55, Vha44, Vha36-1, Vha26, Vha14-1, Vha13, VhaSFD, 108720612 [ATPeV1A], 108726671 [ATPeV1D]) -> Lamtor1 group
* 108725731 [FNIP2] -> the complex of RagA-B + RagC-D
* Skp2 -| RagA-B (ubiquitination)
* wg group (wg, Wnt10, 108727963 [WNT4], 108722980 [WNT5], 108731555 [WNT6], 108721228 [WNT7], 108730654 [WNT11]) -> the complex of fz group (fz, fz2, 108726728 [FZD4], 108729824 [FZD9_10]) + arr
* the complex of fz group + arr -> dsh
* dsh -| 108725037 [GSK3B]
* 108725037 [GSK3B] -> the complex of Tsc1/gig + TBC1d7 (phosphorylation)
* fz group --- arr
* IKKbeta -| the complex of Tsc1/gig + TBC1d7 (phosphorylation)
* drk -> Sos
* Sos -> Ras85D
* Ras85D -> Raf
* Raf -> Dsor1 (phosphorylation)
* Dsor1 -> rl (phosphorylation)
* rl -> 108728016 [RPS6KA] (phosphorylation)
* rl -| the complex of Tsc1/gig + TBC1d7 (phosphorylation)
* 108728016 [RPS6KA] -| the complex of Tsc1/gig + TBC1d7 (phosphorylation)
* Pten -| Phosphatidylinositol-3,4,5-trisphosphate (phosphorylation)
* Phosphatidylinositol-3,4,5-trisphosphate -> Pdk1
* Pdk1 -> Akt (phosphorylation)
* Akt -| PRAS40; the complex of Tsc1/gig + TBC1d7 (phosphorylation)
* PRAS40 -| raptor; Tor
* 108727025 [RPS6KB] -| chico (phosphorylation)
* chico -> Pi3K92E/Pi3K21B (phosphorylation)
* Pi3K92E/Pi3K21B -> Phosphatidylinositol-3,4,5-trisphosphate
* Pi3K92E/Pi3K21B -> Tor (phosphorylation)
* Tor --- rictor
* Tor -> Rho1; Pkc53E (phosphorylation)
* rictor --- Sin1

Genes:
* 108727963: wingless-type MMTV integration site family, member 4 [K00408]
* 108722980: wingless-type MMTV integration site family, member 5 [K00444]
* 108731555: wingless-type MMTV integration site family, member 6 [K00445]
* 108721228: wingless-type MMTV integration site family, member 7 [K00572]
* Pi3K92E (108731320): phosphatidylinositol-4,5-bisphosphate 3-kinase catalytic subunit alpha/beta/delta [K00922; EC 2.7.1.153]
* Pten (108731921): phosphatidylinositol-3,4,5-trisphosphate 3-phosphatase and dual-specificity protein phosphatase PTEN [K01110; EC 3.1.3.16, 3.1.3.48, 3.1.3.67]
* Wnt10 (108731554): wingless-type MMTV integration site family, member 10 [K01357]
* 108730654: wingless-type MMTV integration site family, member 11 [K01384]
* VhaSFD (108731786): V-type H+-transporting ATPase subunit H [K02144]
* 108720612: V-type H+-transporting ATPase subunit A [K02145; EC 7.1.2.2]
* Vha55 (108728650): V-type H+-transporting ATPase subunit B [K02147]
* Vha44 (108730512): V-type H+-transporting ATPase subunit C [K02148]
* Vha36-1 (108722198): V-type H+-transporting ATPase subunit D [K02149]
* 108726671: V-type H+-transporting ATPase subunit D [K02149]
* Vha26 (108728427): V-type H+-transporting ATPase subunit E [K02150]
* Vha14-1 (108729762): V-type H+-transporting ATPase subunit F [K02151]
* Vha13 (108727577): V-type H+-transporting ATPase subunit G [K02152]
* dsh (108728045): segment polarity protein dishevelled [K02353]
* 108726728: frizzled 4 [K02354]
* fz2 (108723819): frizzled 5/8 [K02375]
* fz (108723583): frizzled 1/7 [K02432]
* Pi3K21B (108722299): phosphoinositide-3-kinase regulatory subunit alpha/beta/delta [K02649]
* Pkc53E (108723587): classical protein kinase C alpha type [K02677; EC 2.7.11.13]
* 108729824: frizzled 9/10 [K02842]
* RpS6 (108722713): small subunit ribosomal protein S6e [K02991]
* arr (108726867): low density lipoprotein receptor-related protein 5/6 [K03068]
* 108725037: glycogen synthase kinase-3 beta isoform X1 [K03083; EC 2.7.11.26]
* Sos (108721109): son of sevenless [K03099]
* wg (108731552): wingless-type MMTV integration site family, member 1 [K03209]
* eIF4B (108729750): translation initiation factor 4B [K03258]
* 108729710: translation initiation factor 4E [K03259]
* eIF4E4 (108731190): translation initiation factor 4E [K03259]
* Skp2 (108731336): F-box and leucine-rich repeat protein 1 (S-phase kinase-associated protein 2) [K03875]
* drk (108724245): growth factor receptor-bound protein 2 [K04364]
* Raf (108720856): B-Raf proto-oncogene serine/threonine-protein kinase [K04365; EC 2.7.11.1]
* Dsor1 (108728917): mitogen-activated protein kinase kinase 1 [K04368; EC 2.7.12.2]
* Lamtor3 (108723486): ragulator complex protein LAMTOR3 [K04370]
* rl (108724095): (RefSeq) mitogen-activated protein kinase 1 [K04371; EC 2.7.11.24]
* 108728016: ribosomal protein S6 kinase alpha-1/2/3/6 [K04373; EC 2.7.11.1]
* Akt (108722059): RAC serine/threonine-protein kinase [K04456; EC 2.7.11.1]
* Rho1 (108723266): Ras homolog gene family, member A [K04513]
* 108727025: ribosomal protein S6 kinase beta-1 isoform X1 [K04688; EC 2.7.11.1]
* Pdk1 (108729384): 3-phosphoinositide dependent protein kinase-1 [K06276; EC 2.7.11.1]
* CD98hc (108720545): solute carrier family 3, member 2 [K06519]
* AMPKalpha (108725864): 5'-AMP-activated protein kinase, catalytic alpha subunit [K07198; EC 2.7.11.31]
* Tor (108728905): serine/threonine-protein kinase mTOR [K07203; EC 2.7.11.1]
* raptor (108721793): regulatory associated protein of mTOR [K07204]
* Tsc1 (108725623): tuberous sclerosis 1 [K07206]
* gig (108727138): tuberous sclerosis 2 [K07207]
* Rheb (108724088): Ras homolog enriched in brain [K07208]
* IKKbeta (108728489): inhibitor of nuclear factor kappa-B kinase subunit beta [K07209; EC 2.7.11.10]
* Lkb1 (108730693): serine/threonine-protein kinase 11 [K07298; EC 2.7.11.1]
* Ras85D (108725274): GTPase KRas [K07827]
* Lst8 (108726331): target of rapamycin complex subunit LST8 [K08266]
* rictor (108729618): rapamycin-insensitive companion of mTOR [K08267]
* Atg1 (108726691): serine/threonine-protein kinase ULK2 [K08269; EC 2.7.11.1]
* Mo25 (108725922): calcium binding protein 39 [K08272]
* CLIP-190 (108724002): (RefSeq) restin homolog isoform X1 [K10421]
* gb (108729760): solute carrier family 7 (L-type amino acid transporter), member 5 [K13780]
* mnd (108731577): solute carrier family 7 (L-type amino acid transporter), member 5 [K13780]
* Sec13 (108723934): protein transport protein SEC13 [K14004]
* Nup44A (108721214): nucleoporin SEH1 [K14299]
* 108725953: solute carrier family 38 (sodium-coupled neutral amino acid transporter), member 9 [K14995]
* Lpin (108729293): phosphatidate phosphatase LPIN [K15728; EC 3.1.3.4]
* chico (108720799): insulin receptor substrate 1 [K16172]
* PRAS40 (108727002): proline-rich AKT1 substrate 1 [K16184]
* RagA-B (108722583): Ras-related GTP-binding protein A/B [K16185]
* RagC-D (108723741): Ras-related GTP-binding protein C/D [K16186]
* TBC1d7 (108730908): TBC1 domain family member 7 [K20396]
* Lamtor1 (108722253): ragulator complex protein LAMTOR1 [K20397]
* Lamtor2 (108726288): ragulator complex protein LAMTOR2 [K20398]
* Lamtor4 (108729079): ragulator complex protein LAMTOR4 [K20399]
* 108725731: folliculin-interacting protein 2 [K20401]
* Tti1 (108725869): (RefSeq) TELO2-interacting protein 1 homolog [K20403]
* Iml1 (108725601): SEA/GATOR complex protein SEA1/DEPDC5 [K20404]
* Nprl2 (108720922): nitrogen permease regulator 2 [K20405]
* Nprl3 (108732161): nitrogen permease regulator 3 [K20406]
* mio (108722992): SEA/GATOR complex protein SEA4/MIOS [K20407]
* Wdr24 (108727216): SEA/GATOR complex protein SEA2/WDR24 [K20408]
* Wdr59 (108729600): SEA/GATOR complex protein SEA3/WDR59 [K20409]
* Sin1 (108731953): target of rapamycin complex 2 subunit MAPKAP1/AVO1 [K20410]

Name of this pathway: mTOR signaling pathway - Mycetomoellerius zeteki
KEGG pathway mzt04150
Class: Environmental Information Processing > Signal transduction

The mammalian (mechanistic) target of rapamycin (mTOR) is a highly conserved serine/threonine protein kinase, which exists in two complexes termed mTOR complex 1 (mTORC1) and 2 (mTORC2). mTORC1 contains mTOR, Raptor, PRAS40, Deptor, mLST8, Tel2 and Tti1. mTORC1 is activated by the presence of growth factors, amino acids, energy status, stress and oxygen levels to regulate several biological processes, including lipid metabolism, autophagy, protein synthesis and ribosome biogenesis. On the other hand, mTORC2, which consists of mTOR, mSin1, Rictor, Protor, Deptor, mLST8, Tel2 and Tti1, responds to growth factors and controls cytoskeletal organization, metabolism and survival.
